Transport, Outer Membrane in Novosphingobium capsulatum NBRC 12533
Subsystem of EMBL GEMs Novosphingobium capsulatum NBRC 12533, a genome-scale metabolic model of Novosphingobium capsulatum NBRC 12533. It holds 35 reactions and 8 genes.
The model file names no subsystems; reactions are grouped by the subsystem or pathway that their identifiers have in BiGG, VMH, KEGG or MetaCyc, so a group may be only a fragment of its pathway.

1. 1,4-alpha-D-glucan transport via diffusion (extracellular to periplasm) irreversible, EC 2.4.1.161
   1,4-alpha-D-glucan [extracellular space] => 1,4-alpha-D-glucan [periplasm]

2. 3,4DHBZt2
   3,4-Dihydroxybenzoate [extracellular space] <=> 3,4-Dihydroxybenzoate [periplasm]

3. DHCINM transport via diffusion  extracellular to periplasm
   3,4-Dihydroxy-trans-cinnamate [extracellular space] <=> 3,4-Dihydroxy-trans-cinnamate [periplasm]

4. 3-methylbutanoic acid transport via diffusion (extracellular to periplasm)
   3-Methylbutanoic acid [extracellular space] <=> 3-Methylbutanoic acid [periplasm]
   Genes: WP_022675720.1

5. 3OXOADPt LPAREN ex RPAREN
   3-Oxoadipate [extracellular space] <=> 3-Oxoadipate [periplasm]

6. 4-hydroxybenzaldehyde transport via diffusion (extracellular to periplasm)
   4-Hydroxybenzaldehyde [extracellular space] <=> 4-Hydroxybenzaldehyde [periplasm]
   Genes: WP_022675720.1

7. 4-Hydroxybenzoate transport (extracellular)
   4-Hydroxybenzoate [extracellular space] <=> 4-Hydroxybenzoate [periplasm]
   Genes: WP_022675720.1

8. Benzoate transport via diffusion (extracellular to periplasm)
   Benzoate [extracellular space] <=> Benzoate [periplasm]
   Genes: WP_022675720.1

9. Catechol transport via diffusion  extracellular to periplasm
   Catechol [extracellular space] <=> Catechol [periplasm]

10. Deoxyadenosine transport via diffusion (extracellular to periplasm)
   Deoxyadenosine [extracellular space] <=> Deoxyadenosine [periplasm]

11. Deoxycytidine transport via diffusion (extracellular to periplasm)
   Deoxycytidine [extracellular space] <=> Deoxycytidine [periplasm]

12. Fatty acid (dodecanoate) transport via facilitated irreversible diffusion (extracellular to periplasm)
   Dodecanoate (n-C12:0) [extracellular space] => Dodecanoate (n-C12:0) [periplasm]
   Genes: WP_022678492.1

13. Fe-enterobactin transport via ton system (extracellular)
   Fe-enterobactin [extracellular space] + H+ [periplasm] => H+ [cytosol] + Fe-enterobactin [periplasm]

14. Ferulate transport via diffusion  extracellular to periplasm
   Ferulate [extracellular space] <=> Ferulate [periplasm]

15. Guanine transport via diffusion (extracellular to periplasm)
   Guanine [extracellular space] <=> Guanine [periplasm]
   Genes: WP_022675720.1

16. Hexadecanoate transport via facilitated irreversible diffusion (extracellular to periplasm)
   Hexadecanoate (n-C16:0) [extracellular space] => Hexadecanoate (n-C16:0) [periplasm]
   Genes: WP_022678492.1

17. Hexadecenoate transport via facilitated irreversible diffusion (extracellular to periplasm)
   Hexadecenoate (n-C16:1) [extracellular space] => Hexadecenoate (n-C16:1) [periplasm]
   Genes: WP_022678492.1

18. 4-hydroxyphenylacetate transport via diffusion (extracellular to periplasm)
   4-Hydroxyphenylacetate [extracellular space] <=> 4-Hydroxyphenylacetate [periplasm]
   Genes: WP_062783796.1

19. Isobutyrate transport via diffusion (extracellular to periplasm)
   Isobutyrate [extracellular space] <=> Isobutyrate [periplasm]
   Genes: WP_022675720.1

20. Inosine transport via diffusion (extracellular to periplasm)
   Inosine [extracellular space] <=> Inosine [periplasm]

21. Myo-inositol phosphate transport via diffusion (extracellular to periplasm)
   Myo-Inositol hexakisphosphate [extracellular space] => Myo-Inositol hexakisphosphate [periplasm]

22. Octadecanoate transport via facilitated irreversible diffusion (extracellular to periplasm)
   Octadecanoate (n-C18:0) [extracellular space] => Octadecanoate (n-C18:0) [periplasm]
   Genes: WP_022678492.1

23. Octadecenoate (n-C18:1) transport via facilitated irreversible diffusion (extracellular to periplasm)
   Octadecenoate (n-C18:1) [extracellular space] => Octadecenoate (n-C18:1) [periplasm]
   Genes: WP_022678492.1

24. Oxalate:Formate antiporter (extracellular to periplasm)
   Oxalate [extracellular space] <=> Oxalate [periplasm]
   Genes: WP_022675720.1

25. Salmochelin S4 Fe III transport via ton system extracellular
   H+ [periplasm] + Salmochelin-S4-Fe-III [extracellular space] => H+ [cytosol] + Salmochelin-S4-Fe-III [periplasm]

26. Toluene  outer membrane porin transport
   Toluene [extracellular space] <=> Toluene [periplasm]
   Genes: WP_022675720.1

27. Tetradecanoate transport via facilitated irreversible diffusion (extracellular to periplasm)
   Tetradecanoate (n-C14:0) [extracellular space] => Tetradecanoate (n-C14:0) [periplasm]
   Genes: WP_022678492.1

28. Tetradecenoate transport via facilitated irreversible diffusion (extracellular to periplasm)
   Tetradecenoate (n-C14:1) [extracellular space] => Tetradecenoate (n-C14:1) [periplasm]
   Genes: WP_022678492.1

29. Uridine transport via diffusion (extracellular to periplasm)
   Uridine [extracellular space] <=> Uridine [periplasm]

30. Vanillin transport via diffusion  extracellular to periplasm
   Vanillin [extracellular space] <=> Vanillin [periplasm]

31. Vanillate transport via diffusion  extracellular to periplasm
   Vanillate [extracellular space] <=> Vanillate [periplasm]

32. Novobiocin transport via diffusion (extracellular to periplasm)
   Novobiocin [extracellular space] <=> Novobiocin [periplasm]
   Genes: none (spontaneous)

33. Novobiocin transport via TolC system
   H+ [periplasm] + Novobiocin [periplasm] => H+ [cytosol] + Novobiocin [extracellular space]
   Genes: (WP_022676747.1 and WP_062783325.1 and WP_062784512.1) or (WP_062781845.1 and WP_062783325.1 and WP_062784512.1) or (WP_062783325.1 and WP_062784512.1 and WP_062785727.1)

34. Rifampin transport via diffusion (extracellular to periplasm)
   Rifampin [extracellular space] <=> Rifampin [periplasm]
   Genes: none (spontaneous)

35. Rifampin transport via TolC system
   H+ [periplasm] + Rifampin [periplasm] => H+ [cytosol] + Rifampin [extracellular space]
   Genes: (WP_022676747.1 and WP_062783325.1 and WP_062784512.1) or (WP_062781845.1 and WP_062783325.1 and WP_062784512.1) or (WP_062783325.1 and WP_062784512.1 and WP_062785727.1)

Genes: WP_022675720.1, WP_022678492.1, WP_062783796.1, WP_022676747.1, WP_062783325.1, WP_062784512.1, WP_062781845.1, WP_062785727.1